# Protein homeostasis > autophagy > nucleation complexes

Organism: Zoysia japonica ssp. nagirizaki
Source: MapMan bin assignment (PLAZA 5.0)

Protein homeostasis > autophagy > nucleation complexes > regulatory kinase component VPS15 (1):
- Zjn_sc00007.1.g01990.1.sm.mkhc

Protein homeostasis > autophagy > nucleation complexes > complex-I component ATG14 (2):
- Zjn_sc00001.1.g03090.1.am.mkhc
- Zjn_sc00044.1.g02390.1.sm.mkhc

Protein homeostasis > autophagy > nucleation complexes > complex-II component VPS38/UVRAG (3):
Zjn_sc00012.1.g07740.1.sm.mkhc Zjn_sc00028.1.g03160.1.am.mkhc Zjn_sc00031.1.g00640.1.sm.mkhc

Identifier: 19.3.2
Parent bin: Protein homeostasis > autophagy
Child terms with annotated genes: Protein homeostasis > autophagy > nucleation complexes > regulatory kinase component VPS15 (1); Protein homeostasis > autophagy > nucleation complexes > complex-I component ATG14 (2); Protein homeostasis > autophagy > nucleation complexes > complex-II component VPS38/UVRAG (3)
